L-arginine degradation I (arginase pathway)

Organism: Cannabis sativa Purple Kush
Source: Csativa_pkCyc enzyme list, placed on PMN pathways by enzyme name (computationally predicted pathway/genome database)

Identifier: ARGASEDEG-PWY
Synonyms: L-arginase degradative pathway; L-glutamate biosynthesis
Pathway class: L-arginine Degradation; L-glutamate Biosynthesis
Evidence in the reference record: computational

Summary (from the reference record of this pathway):
General Background Arginase-mediated L-arginine degradation is widely distributed in the biosphere, and is found in all primary kingdoms [PMID 8759304]. The first step in this process, catalyzed by the enzyme arginase, is the hydrolysis of L-arginine to form L-ornithine and urea. There are many variations of the arginase pathway, since the fate of the products of the arginase reaction may be different in different organisms. Variants of arginase-based L-arginine-degradation pathways include arginine degradation I (arginase pathway), arginine degradation VI (arginase 2 pathway), and arginine degradation VII (arginase 3 pathway). About This Pathway This variant is the "classical" arginase pathway, having the widest distribution. The pathway is found in mammals as well as many bacteria. In this pathway L-arginine is converted into L-glutamate in a series of three steps; following the initial step, catalyzed by arginase, L-ornithine is converted to L-glutamate γ-semialdehyde by ornithine aminotransferase (OAT). L-glutamate γ-semialdehyde undergoes a spontaneous conversion to (S)-1-pyrroline-5-carboxylate, which is then converted in the third step, catalyzed by Δ-1-pyrroline-5-carboxylate dehydrogenase, to L-glutamate. In a subsequent step glutamate dehydrogenase (GDH) removes the amino group from L-glutamate, generating 2-oxoglutarate, which is fed to the TCA cycle (see glutamate degradation I). Such conversion into L-glutamate is a common route for the degradation of amino acids, including L-glutamine, L-histidine, and L-proline (see the pathways glutamine degradation I, histidine degradation I and proline degradation). In mammals, the enzymes catalyzing the reactions of this pathway are present in the mitochondrial matrix. There are two isoforms of mammalian arginases - a mitochondrial form, including the humane arginase type 2, and a cytosolic form, which includes the human arginase type 1. The cytosolic arginases, however, are believed to be involved mostly in the urea cycle (see urea cycle) [PMID 6408859], although this notion has been questioned [PMID 15050972]. Human arginases were found in many tissues, including kidney and prostate, brain, skeletal muscle, placenta, lung, mammary gland, macrophage, uterus, testis, and gut [PMID 9256072, 15050972]. In prokaryotes, this pathway is used for the catabolism of L-arginine as either a carbon or a nitrogen source. Arginases have been detected in and characterized from several species, including bacilii [PMID 2029528, 7540694], agrobacteria [PMID 3758074, 3957872], cyanobacteria [PMID 100070, 10648527], Proteus spp. [PMID 4579440], Thermus aquaticus [PMID 64178], and mycobacteria [PMID 13192096]. However, in most of these cases the fate of L-ornithine is not known [PMID 3534538]. In some cases L-arginine can can be utilized by the organism as both carbon and nitrogen source, while in others it is used only as a nitrogen source. In addition, some organisms possess the enzyme urease, which converts the urea formed by arginase into carbon monoxide and ammonia, a favorite nitrogen source. In some strains, such as Bacillus licheniformis, the pathway is subject to strong catabolite repression during growth on glucose [PMID 5674049]. In some strains, the pathway is also subject to nitrogen catabolite repression. Such regulation is species specific and is not universal [PMID 6124533]. Although this pathway was not originally believed to act in plants, later studies provided evidence for its existence [PMID 18419821, 18621980]. For example, in Pinus sylvestris (Scots pine), this pathway appears to be required to provide the glutamate that is needed for glutamine biosynthesis during the early stages of seed germination [PMID 18621980]. However, further work will be required to determine if this is the only pathway that operates in plants, or whether additional pathways such as arginine degradation VI (arginase 2 pathway) can also contribute to arginine degradation [PMID 18419821, 9576796].

Steps:
1. H2O + L-arginine => urea + L-ornithine (EC 3.5.3.1; ARGINASE-RXN)
   enzyme: arginase, encoded by PK06658.1
2. L-ornithine + 2-oxoglutarate => L-glutamate + L-glutamate 5-semialdehyde (EC 2.6.1.13; ORNITHINE-GLU-AMINOTRANSFERASE-RXN)
   enzyme: ornithine aminotransferase, encoded by PK25281.1
3. L-glutamate 5-semialdehyde + H2O + NAD+ => L-glutamate + NADH + 2 H+ (EC 1.2.1.88; RXN-14116)
   enzyme: 1-pyrroline-5-carboxylate dehydrogenase, encoded by PK11545.1, PK01097.1

Genes (4): PK06658.1, PK25281.1, PK11545.1, PK01097.1
